A KEGG organism pathway
Organism: Pseudarthrobacter defluvii (Prokaryotes > Bacteria > Actinomycetota > Pseudarthrobacter)
The steps and any description are KEGG's general ones. This genome's genes are matched to them by orthology.

## Reactions
* L-Aspartate => 4-Phospho-L-aspartate. ATP + L-Aspartate <=> ADP + 4-Phospho-L-aspartate (R00480, EC 2.7.2.4). Catalysed by aspartate kinase: JCQ34_02645.
* Sulfate => Adenylyl sulfate. ATP + Sulfate <=> Diphosphate + Adenylyl sulfate (R00529, EC 2.7.7.4). Catalysed by sulfate adenylyltransferase subunit 1: JCQ34_14230; sulfate adenylyltransferase subunit 2: cysD (JCQ34_14235).
* Pyruvate + L-Aspartate 4-semialdehyde => (2S,4S)-4-Hydroxy-2,3,4,5-tetrahydrodipicolinate. L-Aspartate 4-semialdehyde + Pyruvate <=> (2S,4S)-4-Hydroxy-2,3,4,5-tetrahydrodipicolinate + H2O (R10147, EC 4.3.3.7). Catalysed by 4-hydroxy-tetrahydrodipicolinate synthase: dapA (JCQ34_07000), JCQ34_16670.
* (2S,4S)-4-Hydroxy-2,3,4,5-tetrahydrodipicolinate => 2,3,4,5-Tetrahydrodipicolinate. 2,3,4,5-Tetrahydrodipicolinate + NAD+ + H2O <=> (2S,4S)-4-Hydroxy-2,3,4,5-tetrahydrodipicolinate + NADH + H+ (R04198, EC 1.17.1.8). Catalysed by 4-hydroxy-tetrahydrodipicolinate reductase: JCQ34_06975.
* (2S,4S)-4-Hydroxy-2,3,4,5-tetrahydrodipicolinate => 2,3,4,5-Tetrahydrodipicolinate. 2,3,4,5-Tetrahydrodipicolinate + NADP+ + H2O <=> (2S,4S)-4-Hydroxy-2,3,4,5-tetrahydrodipicolinate + NADPH + H+ (R04199, EC 1.17.1.8). Catalysed by 4-hydroxy-tetrahydrodipicolinate reductase: JCQ34_06975.

## Other genes on the map
* asd (JCQ34_13790): aspartate-semialdehyde dehydrogenase [K00133; EC 1.2.1.11]

## Compounds on the reference map, across all species
S-Adenosyl-L-methionine; Pyruvate; L-Aspartate; Sulfate; L-Arginine; L-Serine; L-Tyrosine; L-Threonine; Adenylyl sulfate; L-Aspartate 4-semialdehyde; Isonocardicin A; 3-(4-Hydroxyphenyl)pyruvate; Nocardicin E; Nocardicin A; 4-Phospho-L-aspartate; (S)-4-Hydroxymandelate; 4-Hydroxyphenylglyoxylate; 2,3,4,5-Tetrahydrodipicolinate; N-Acetyl-L-2-amino-6-oxopimelate; L-4-Hydroxyphenylglycine; SQ 26180; Nocardicin C; Isonocardicin C; Nocardicin G; (2S,4S)-4-Hydroxy-2,3,4,5-tetrahydrodipicolinate; C20911; C20912; C20913; C20914; C20915; C20916; Tabtoxin; Tabtoxinine-beta-lactam; Isotabtoxin; Tabtoxinine-delta-lactam; N1-Acetyl-tabtoxinine-beta-lactam; Sulfazecin; MM 42842; 3alpha-Hydroxy-3-aminoacylmonobactamic acid

This pathway is Monobactam biosynthesis - Pseudarthrobacter defluvii.
KEGG pathway pdel00261
Class: Metabolism > Biosynthesis of other secondary metabolites

Monobactams are beta-lactam antibiotics containing a monocyclic beta-lactam nucleus, which is structurally different from penicillin and cephalosporin core structures with another fused ring. This diagram shows biosynthesis of nocardicin A, a naturally occurring monobactam, via the pentapeptide formed by condensation of L-4-hydroxyphenylglycine (L-pHPG), L-arginine and L-serine. Other naturally occurring monobactams are also shown but the biosynthetic pathway is not yet fully characterized. Sulfazecin and other 3-aminomonobactamic acid derivatives are derived from serine or threonine, and tabtoxinine-beta-lactam is a phytotoxin. Aztreonam, a synthetic monobactam originally isolated as SQ 26,180 from Chromobacterium violaceum, is the first clinically used monobactam.

## Related pathways
* Alanine, aspartate and glutamate metabolism; Glycine, serine and threonine metabolism; Lysine biosynthesis; Phenylalanine, tyrosine and tryptophan biosynthesis
